Organism: Parasphaerochaeta coccoides DSM 17374. Proteins placed by automatic annotation (unreviewed entries).

Sub-pathway: GMP from XMP (L-Gln route)
Step 1 of 1: GMP synthase (glutamine-hydrolyzing) (EC 6.3.5.2). Genes: guaA (Spico_1324, F4GM55)
  XMP + L-glutamine + ATP + H2O = GMP + L-glutamate + AMP + diphosphate + 2 H(+) [RHEA:11680]

Pathway: GMP biosynthesis (purine metabolism) in Parasphaerochaeta coccoides DSM 17374.
